# Non-homologous end-joining - Pyrenophora tritici-repentis
KEGG pathway ptrr03450
Organism: Pyrenophora tritici-repentis (Eukaryotes > Fungi > Ascomycetes > Dothideomycetes)
Derived from the reference map by orthology, which does not show that the pathway is active here.
Class: Genetic Information Processing > Replication and repair

[Genes]
  PtrM4_025190 (6339658): flap endonuclease-1 [K04799; EC 3.1.-.-]
  PtrM4_084240 (6348281): (RefSeq) CDC9, ATP-dependent DNA ligase [K10777; EC 6.5.1.1]
  PtrM4_132580 (6349273): (RefSeq) CDC9, ATP-dependent DNA ligase [K10777; EC 6.5.1.1]
  PtrM4_009100 (6338302): double-strand break repair protein MRE11 [K10865]
  PtrM4_114250 (6342753): DNA repair protein RAD50 [K10866; EC 3.6.-.-]
  PtrM4_130390 (6349087): ATP-dependent DNA helicase 2 subunit 1 [K10884]
  PtrM4_005960 (6338288): ATP-dependent DNA helicase 2 subunit 2 [K10885]
  PtrM4_117500 (6343036): DNA cross-link repair 1C protein [K10887; EC 3.1.-.-]
  PtrM4_007810 (6339420): (RefSeq) POL4, DNA polymerase IV (family X) [K10981; EC 2.7.7.7]
  PtrM4_125830 (6347659): (RefSeq) POL4, DNA polymerase IV (family X) [K10981; EC 2.7.7.7]
